Organism: Oryza glaberrima

Inferred computationally, by protein orthology, from the curated rice pathway; names of forms and residue numbers follow that pathway's proteins.

Steps (the source gives no order; links and order are inferred where one step's product is used by another):

Step 1. Expression of OSTCP18
Outputs: LOC127772846
Compartment: nucleoplasm
Next: step 2

Step 2. Expression of OSERF66
Outputs: LOC127768404
Compartment: nucleoplasm
Positive regulators: LOC127772846
Next: step 15

Step 3. Expression of EREBP129
Outputs: EREBP129 (LOC127764351)
Compartment: nucleoplasm
Next: step 8

Step 4. Expression of OSERF103
Outputs: LOC127764726
Compartment: nucleoplasm
Next: step 15

Step 5. Expression of OSH1
Outputs: LOC127766957
Compartment: nucleoplasm
Next: step 17

Step 6. Expression of OSH15
Outputs: OSH15 (LOC127778995)
Compartment: nucleoplasm
Next: step 8

Step 7. Expression of PCF8
Outputs: PCF8 (ORGLA12G0161900)
Compartment: nucleoplasm
Next: step 8

Step 8. Expression of OSH71
Outputs: OSH71 (LOC127773784)
Compartment: nucleoplasm
Positive regulators: EREBP129 (LOC127764351) | PCF8 (ORGLA12G0161900) | OSH15 (LOC127778995) | OSH71 (LOC127773784)

Step 9. Expression of OSWRKY1
Outputs: ORGLA01G0083800
Compartment: nucleoplasm
Next: step 17

Step 10. Expression of OSWRKY24
Outputs: LOC127765538
Compartment: nucleoplasm
Next: step 17

Step 11. Expression of OSWRKY71
Outputs: LOC127761056
Compartment: nucleoplasm
Next: step 17

Step 12. Expression of OSWRKY31
Outputs: LOC127768739
Compartment: nucleoplasm
Next: step 17

Step 13. Expression of OSERF32
Outputs: LOC127761674
Compartment: nucleoplasm
Next: step 17

Step 14. Expression of OSERF61
Outputs: LOC127772878
Compartment: nucleoplasm
Next: step 15

Step 15. Expression of OSERF67
Outputs: LOC127780916
Compartment: nucleoplasm
Positive regulators: LOC127780916 | LOC127768404 | LOC127764726 | LOC127772878

Step 16. Expression of ZFP36
Outputs: ZFP36 (LOC127768191)
Compartment: nucleoplasm
Next: step 17

Step 17. Expression of OSBBX6
Outputs: ORGLA02G0221300
Compartment: nucleoplasm
Positive regulators: LOC127761674 | LOC127766957 | ZFP36 (LOC127768191) | ORGLA01G0083800 | LOC127765538 | LOC127768739 | LOC127761056 | ORGLA05G0236700

Step 18. LAZY1-BRXL complex formation
Inputs: LAZY1 (ORGLA11G0118500) + OsBRXL1/4
Outputs: LAZY1-BRXL1/4
Compartment: plasma membrane
Where:
  OsBRXL1/4 = any of OsBRXL1 (LOC127761627), OsBRXL4 (LOC127781287)
  LAZY1-BRXL1/4 = complex of LAZY1 (ORGLA11G0118500), OsBRXL1/4
Next: step 19

Step 19. Localization of LAZY1 in the nucleus
Inputs: LAZY1-BRXL1/4 [plasma membrane]
Outputs: LAZY1 (ORGLA11G0118500) [nucleoplasm] + OsBRXL1/4 [cytosol]

Step 20. Expression of OsHyPRP16
Outputs: LOC127771039
Compartment: nucleoplasm

Step 21. Expression of OsJMJ-C4
Outputs: ORGLA02G0333900
Compartment: nucleoplasm

Step 22. Expression of DCA1
Outputs: ORGLA10G0107600
Compartment: nucleoplasm

Step 23. Expression of Os01g0159300
Outputs: LOC127777765
Compartment: nucleoplasm

Step 24. Expression of Os02g0646200
Outputs: ORGLA02G0221300
Compartment: nucleoplasm

Step 25. Expression of Os02g0713700
Outputs: LOC127761316
Compartment: nucleoplasm

Step 26. Expression of Os05g0589400
Outputs: LOC127773107
Compartment: nucleoplasm

Step 27. Expression of Os12g0113700
Outputs: ORGLA12G0005600
Compartment: nucleoplasm

Step 28. Expression of NH5
Outputs: NH5 (LOC127757978)
Compartment: nucleoplasm

Step 29. Expression of OSCOL16
Outputs: ORGLA06G0094900
Compartment: nucleoplasm

Step 30. Expression of OSMYB2
Outputs: LOC127765111
Compartment: nucleoplasm

Step 31. Expression of OSMYB48
Outputs: LOC127760789
Compartment: nucleoplasm

Step 32. Expression of OSMYB61
Outputs: LOC127785036
Compartment: nucleoplasm

Step 33. Expression of OSMYB2P-1
Outputs: LOC127773633
Compartment: nucleoplasm

Step 34. Expression of HSFB4A
Outputs: HSFB4A (LOC127782582)
Compartment: nucleoplasm

Step 35. Expression of HOX12
Outputs: HOX12/ OsGT1 (LOC127767704)
Compartment: nucleoplasm

Step 36. Expression of LAZY 1
Outputs: LAZY1 (ORGLA11G0118500)
Compartment: nucleoplasm
Positive regulators: HSFA2D (ORGLA03G0044000)

Step 37. Expression of OSMPH1
Outputs: OSMPH1 (LOC127775909)
Compartment: nucleoplasm

Step 38. Expression of ILI2
Outputs: ILI2 (ORGLA11G0161400)
Compartment: nucleoplasm

Step 39. Expression of OSMYB55
Outputs: LOC127772967
Compartment: nucleoplasm

Step 40. Expression of OsbHLH96
Outputs: LOC127768520
Compartment: nucleoplasm

Step 41. Expression of OSEBP89
Outputs: LOC127767825
Compartment: nucleoplasm

Step 42. Expression of OsYABBY6
Outputs: OsYABBY6 (LOC127757457)
Compartment: nucleoplasm

Step 43. Expression of OSJAZ3
Outputs: OSJAZ3 (LOC127782947)
Compartment: nucleoplasm

Step 44. Expression of Os11g0111800
Outputs: LOC127754172
Compartment: nucleoplasm

Members (45): LOC127754172, LOC127757457, LOC127757978, LOC127760789, LOC127761056, LOC127761316, LOC127761627, LOC127761674, LOC127764351, LOC127764726, LOC127765111, LOC127765538, LOC127766957, LOC127767704, LOC127767825, LOC127768191, LOC127768404, LOC127768520, LOC127768739, LOC127771039, LOC127772846, LOC127772878, LOC127772967, LOC127773107, LOC127773633, LOC127773784, LOC127775909, LOC127777765, LOC127778995, LOC127780916, LOC127781287, LOC127782582, LOC127782947, LOC127785036, ORGLA01G0083800, ORGLA02G0221300, ORGLA02G0333900, ORGLA03G0044000, ORGLA05G0236700, ORGLA06G0094900, ORGLA10G0107600, ORGLA11G0118500, ORGLA11G0161400, ORGLA12G0005600, ORGLA12G0161900

Pathway: Regulation of seed germination and coleoptile growth under submergence and normal gravity environment
Plant Reactome R-OGL-9826782; GO: gravitropism (GO:0009630)

Part of: Gravitropism under normal or artificial gravity environments